Organism: Drosophila yakuba. Proteins placed by automatic annotation (unreviewed entries).

Sub-pathway: pyruvate from L-alanine
Step 1 of 1: alanine transaminase (EC 2.6.1.2). Genes: Dyak\GE17071 (Dyak_GE17071, B4Q2A9)
  L-alanine + 2-oxoglutarate = pyruvate + L-glutamate [RHEA:19453]

Pathway: L-alanine degradation via transaminase pathway (amino-acid degradation) in Drosophila yakuba.
